fatty acid biosynthesis initiation I

Organism: Calotropis gigantea
Source: CgiganteaCyc enzyme list, placed on PMN pathways by enzyme name (computationally predicted pathway/genome database)

Identifier: PWY-4381
Synonyms: de novo fatty acid biosynthesis, initial reactions; fatty acid biosynthesis initiation (bacteria and plants)
Pathway class: Fatty Acid Biosynthesis Initiation
Part of: superpathway of fatty acid biosynthesis II (plant)
Linked pathways: an acetoacetyl-[acp] -> palmitate biosynthesis II (bacteria and plants) -> fatty acid elongation -- saturated; acetyl-CoA -> pyruvate decarboxylation to acetyl CoA
Evidence in the reference record: experimental

Summary (from the reference record of this pathway):
Plant fatty acids are synthesized mainly in leaf mesophyll cells, seeds, and oil-accumulating fruits. The process occurs mainly in plastids, although mitochondria are also capable of synthesizing fatty acids [PMID 14660674]. The initial condensation of an acetyl group and a malonyl group to give rise to acetoacetyl-ACP is carried out by the condensing enzyme β-ketoacyl-[acp] synthase III. This plant enzyme specifically uses a malonyl-[acp] and acetyl-CoA. There is no evidence for the existence of a other enzymes capable of using acetyl-ACP, as seen in bacteria (see superpathway of fatty acid biosynthesis initiation) [PMID 12624762]. acetyl-CoA carboxylase complex is the controlling point for the flux of carbon into lipids. It is a biotin-containing multi-enzyme complex with two activities, biotin carboxylase and carboxyl transferase, catalyzing two half reactions condensing HCO3- with acetyl-CoA to yield malonyl-CoA: 1) a [biotin carboxyl-carrier-protein dimer]-N6-biotinyl-L-lysine + hydrogen carbonate + ATP => phosphate + a [carboxyl-carrier protein dimer]-N6-carboxybiotinyl-L-lysine + ADP + H+ (biotin carboxylase) 2) acetyl-CoA + a [carboxyl-carrier protein dimer]-N6-carboxybiotinyl-L-lysine => malonyl-CoA + a [biotin carboxyl-carrier-protein dimer]-N6-biotinyl-L-lysine (carboxyl transferase) Plants generally have two isoforms of acetyl-CoA carboxylase, the heteromeric form and the homomeric form. The heteromeric form (seen here) is plastid-localized and is involved in fatty acid biosynthesis. The homomeric form is cytosolic and is involved in very-long-chain fatty acid biosynthesis and synthesis of flavonoids.

Reaction steps:
1. acetyl-CoA + a [carboxyl-carrier protein dimer]-N6-carboxybiotinyl-L-lysine => malonyl-CoA + a [biotin carboxyl-carrier-protein dimer]-N6-biotinyl-L-lysine (EC 2.1.3.15; RXN0-5055)
   no enzyme is linked to this step in the database
2. malonyl-CoA + a soluble [acyl-carrier protein] => coenzyme A + a malonyl-[acp] (EC 2.3.1.39; MALONYL-COA-ACP-TRANSACYL-RXN)
   enzyme: [acyl-carrier-protein] S-malonyltransferase, encoded by CAL_G015812
3. acetyl-CoA + a malonyl-[acp] + H+ => an acetoacetyl-[acp] + coenzyme A + CO2 (EC 2.3.1.180; 2.3.1.180-RXN)
   enzyme: beta-ketoacyl-ACP synthase, encoded by CAL_G014049

Genes (2): CAL_G015812, CAL_G014049
